Pathway: Inositol phosphate metabolism - Bifidobacterium breve ACS-071-V-Sch8b
KEGG pathway bbv00562
Organism: Bifidobacterium breve ACS-071-V-Sch8b (Prokaryotes > Bacteria > Actinomycetota > Bifidobacterium)
Genes are placed on KEGG's reference pathway by orthology. The organism may not use every step.
Class: Metabolism > Carbohydrate metabolism

## Reactions
- 1D-myo-Inositol 3-phosphate => myo-Inositol. 1D-myo-Inositol 3-phosphate + H2O <=> myo-Inositol + Orthophosphate (R01187, EC 3.1.3.25). Catalysed by myo-inositol-1(or 4)-monophosphatase: HMPREF9228_0489.
- Inositol 1-phosphate => myo-Inositol. Inositol 1-phosphate + H2O <=> myo-Inositol + Orthophosphate (R01185, EC 3.1.3.25). Catalysed by myo-inositol-1(or 4)-monophosphatase: HMPREF9228_0489.
- Glycerone phosphate => D-Glyceraldehyde 3-phosphate. D-Glyceraldehyde 3-phosphate <=> Glycerone phosphate (R01015, EC 5.3.1.1). Catalysed by triosephosphate isomerase (TIM): tpiA (HMPREF9228_0867).
- myo-Inositol 4-phosphate => myo-Inositol. myo-Inositol 4-phosphate + H2O <=> myo-Inositol + Orthophosphate (R01186, EC 3.1.3.25). Catalysed by myo-inositol-1(or 4)-monophosphatase: HMPREF9228_0489.
